Cholesterol biosynthesis I

Organism: Papaver somniferum
Source: Plant Reactome R-PSO-1119559; GO: obsolete cholesterol biosynthetic process via lathosterol (GO:0033490)

Inferred computationally, by protein orthology, from the curated rice pathway; names of forms and residue numbers follow that pathway's proteins.

Part of: Fatty acid and lipid metabolism

Steps, following the curated links (steps without a link are placed after those that make their inputs):

Reaction 1: 4,4-dimethyl-5alpha-cholesta-8,24-dien-3-beta-ol+NAD(P)H+O2->4alpha-hydroxymethyl-4beta-methyl-5alpha-cholesta-8,24-dien-3beta-ol+NAD(P)++H2O
Equation: 4,4-dimethyl-5alpha-cholesta-8,24-dien-3-beta-ol + NAD(P)H + O2 -> 4alpha-hydroxymethyl-4beta-methyl-5alpha-cholesta-8,24-dien-3beta-ol + NAD(P)+ + H2O
Compartment: cytosol
Where:
  NAD(P)H = any of NADH, NADPH
  NAD(P)+ = any of NAD+, NADP+
Next: step 2

Reaction 2: 4alpha-hydroxymethyl-4beta-methyl-5alpha-cholesta-8,24-dien-3beta-ol+NAD(P)H+O2->4alpha-formyl-4beta-methyl-5alpha-cholesta-8,24-dien-3beta-ol+NAD(P)++H2O
Equation: 4alpha-hydroxymethyl-4beta-methyl-5alpha-cholesta-8,24-dien-3beta-ol + O2 + NAD(P)H -> 4alpha-formyl-4beta-methyl-5alpha-cholesta-8,24-dien-3beta-ol + NAD(P)+ + 2 H2O
Compartment: cytosol
Next: step 3

Reaction 3: 4alpha-formyl-4beta-methyl-5alpha-cholesta-8,24-dien-3beta-ol+NAD(P)H+O2->4alpha-carboxy-4beta-methyl-5alpha-cholesta-8,24-dien-3beta-ol+NAD(P)++H2O
Equation: 4alpha-formyl-4beta-methyl-5alpha-cholesta-8,24-dien-3beta-ol + NAD(P)H + O2 -> 4alpha-carboxy-4beta-methyl-5alpha-cholesta-8,24-dien-3beta-ol + NAD(P)+ + H2O
Compartment: cytosol
Catalyst: Homologues of fatty acid hydroxylase (LOC_OS11G48020.1), C-4 methylsterol oxidase activity (EC 1.14.18.9)
Where:
  Homologues of fatty acid hydroxylase (LOC_OS11G48020.1) = any of LOC113298854, LOC113313160

Reaction 4: 4-alpha-methyl zymosterol+NAD(P)H+O2->4alpha-hydroxymethyl-5alpha-cholesta-8,24-dien-3beta-ol+NAD(P)++H2O
Equation: 4-alpha-methyl zymosterol + NAD(P)H + O2 -> 4alpha-hydroxymethyl-5alpha-cholesta-8,24-dien-3beta-ol + NAD(P)+ + H2O
Compartment: cytosol
Next: step 5

Reaction 5: 4alpha-hydroxymethyl-5alpha-cholesta-8,24-dien-3beta-ol+NAD(P)H+O2->4alpha-formyl-5alpha-cholesta-8,24-dien-3beta-ol+NAD(P)++H2O
Equation: 4alpha-hydroxymethyl-5alpha-cholesta-8,24-dien-3beta-ol + NAD(P)H + O2 -> 4alpha-formyl-5alpha-cholesta-8,24-dien-3beta-ol + NAD(P)+ + 2 H2O
Compartment: cytosol
Next: step 6

Reaction 6: 4alpha-formyl-5alpha-cholesta-8,24-dien-3beta-ol+NAD(P)H+O2->4alpha-carboxy-5alpha-cholesta-8,24-dien-3beta-ol+NAD(P)++H2O
Equation: 4alpha-formyl-5alpha-cholesta-8,24-dien-3beta-ol + NAD(P)H + O2 -> 4alpha-carboxy-5alpha-cholesta-8,24-dien-3beta-ol + NAD(P)+ + H2O
Compartment: cytosol

Reaction 7: Farnesyl-diphosphate farnesyltransferase
Equation: FAPP -> PPi + PSQPP
Compartment: cytosol
Catalyst: Homologues of squalene synthetase (LOC_OS07G10130.1), obsolete farnesyl-diphosphate farnesyltransferase activity (EC 2.5.1.21)
Where:
  FAPP = 2-trans,6-trans-farnesyl diphosphate(3-)
  PSQPP = presqualene diphosphate
  Homologues of squalene synthetase (LOC_OS07G10130.1) = any of LOC113289395, LOC113288764, LOC113307706, LOC113278689, C5167_009943
Next: step 8

Reaction 8: presqualene diphosphate+NAD(P)H->squalene+NAD(P)++diphosphate
Equation: PSQPP + NAD(P)H -> SQNE + NAD(P)+ + PPi
Compartment: cytosol
Catalyst: Homologues of squalene synthetase (LOC_OS07G10130.1), obsolete farnesyl-diphosphate farnesyltransferase activity (EC 2.5.1.21)
Where:
  SQNE = squalene

Reaction 9: zymosterol->5alpha-cholesta-7,24-dien-3beta-ol
Equation: ZSOL -> 5alpha-cholesta-7,24-dien-3beta-ol
Compartment: cytosol
Catalyst: Homologues of 3-beta-hydroxysteroid-Delta-isomerase (LOC_OS01G01369.1), cholestenol delta-isomerase activity (EC 5.3.3.5)
Where:
  ZSOL = zymosterol
  Homologues of 3-beta-hydroxysteroid-Delta-isomerase (LOC_OS01G01369.1) = any of LOC113280157, LOC113290034

Members (9): C5167_009943, LOC113278689, LOC113280157, LOC113288764, LOC113289395, LOC113290034, LOC113298854, LOC113307706, LOC113313160